L-valine biosynthesis in Chryseobacterium aquaticum

Class: Amino-acid biosynthesis. Proteins placed by automatic annotation (unreviewed entries).

Sub-pathway: L-valine from pyruvate
Step 4 of 4: branched-chain-amino-acid transaminase (EC 2.6.1.42). Genes: AR438_08160 (A0A0Q3SK01)
  L-isoleucine + 2-oxoglutarate = (S)-3-methyl-2-oxopentanoate + L-glutamate [RHEA:24801]
  L-leucine + 2-oxoglutarate = 4-methyl-2-oxopentanoate + L-glutamate [RHEA:18321]
  L-valine + 2-oxoglutarate = 3-methyl-2-oxobutanoate + L-glutamate [RHEA:24813]
